A KEGG organism pathway
Organism: Tyto alba (Barn owl) (Eukaryotes > Animals > Birds > Strigiformes)
The steps and any description are KEGG's general ones. This genome's genes are matched to them by orthology.

Interactions and regulation (reference wiring, genes placed by orthology):
CYBB activates CAMK2A group (CAMK2A, CAMK2D, CAMK2G, CAMK2B).
CAMK2A group indirectly activates the complex of SLC25A6 group (SLC25A6, SLC25A5, SLC25A31, SLC25A4) + VDAC1/VDAC2/VDAC3 + PPID.
TNFSF10 activates 116959736 [TNFRSF10A_B].
116959736 [TNFRSF10A_B] activates RIPK1.
104355737 [TNFRSF1A] activates TRADD.
TRADD binds TRAF2/TRAF5 and RIPK1.
TRAF2/TRAF5 binds XIAP/104359443 [BIRC2_3].
XIAP/104359443 [BIRC2_3] inhibits RIPK1 by ubiquitination.
SPATA2/SPATA2L activates CYLD/104365962 [CYLD]/122152634 [CYLD].
CYLD/104365962 [CYLD]/122152634 [CYLD] activates RIPK1.
FADD binds CASP8/104356172 [CASP8].
CASP8/104356172 [CASP8] inhibits CYLD/104365962 [CYLD]/122152634 [CYLD] and RIPK1.
CFLAR inhibits CASP8/104356172 [CASP8].
The complex of VDAC1/VDAC2/VDAC3 + PPID binds SLC25A6 group.
FASLG activates FAS.
IFNG/104368839 [IFNA]/122153561 [IFNB] activates IFNAR1 group (IFNAR1, IFNAR2, IFNGR1, IFNGR2).
IFNAR1 group activates JAK1 group (JAK1, JAK2, JAK3, 122153645 [JAK3]).
JAK1 group activates STAT1 group (STAT1, STAT2, STAT3, STAT4, STAT6, 116960729 [STAT5B]).
STAT1 group induces expression of EIF2AK2 and RIPK1.
RIPK1 indirectly inhibits SLC25A6 group.
EIF2AK2 activates RIPK1.
116962456 [USP21]/116964874 [USP21] activates RIPK1.
SQSTM1 activates RIPK1.
HSP90AA1/HSP90AB1 activates RIPK1.
Calcium cation activates PLA2G4A group (PLA2G4A, PLA2G4C, PLA2G4F, 104359793 [PLA2G4], 104361972 [PLA2G4], 104364089 [PLA2G4], 104367971 [PLA2G4], 104367973 [PLA2G4], 104367975 [PLA2G4]) and CAPN11/104365796 [CAPN2].
MAPK9/MAPK10/MAPK8 indirectly inhibits 104357029 [FTH1]/116964919 [FTH1].
PARP1 activates Calcium cation.
CAPN11/104365796 [CAPN2] activates BID.
BID activates 116963154 [BAX].
116963154 [BAX] activates AIFM1.
TLR3 activates TICAM1.
BCL2 inhibits 116963154 [BAX].
HSP90AA1/HSP90AB1 activates MLKL.
MLKL activates PGAM5 and NLRP6.
NLRP6 binds 104365266 [CASP1].
PGAM5 activates DNM1L by dephosphorylation.
104355453 [H2A] group (104355453 [H2A], 104355659 [H2A], 104356681 [H2A], 104359868 [H2A], 104361701 [H2A], 104363435 [H2A], 104364082 [H2A], 116959389 [H2A], 116959390 [H2A], 116959391 [H2A], 116959507 [H2A], 116959712 [H2A], 116962243 [H2A], 116962868 [H2A], 116962869 [H2A], 122153368 [H2A], 122153369 [H2A], 122153685 [H2A], 122154125 [H2A]) binds the complex of AIFM1 + PPIA.
CHMP2A group (CHMP2A, CHMP2B, CHMP4B, CHMP4C, CHMP6, VPS4B, VPS4A, CHMP1B, CHMP1A, CHMP5, CHMP7, 104364992 [VPS24]) binds MLKL.
MLKL activates TRPM7.
104365266 [CASP1] activates IL1B.

Genes:
104355737: tumor necrosis factor receptor superfamily member 1A isoform X1 [K03158]
TRADD (104369540): tumor necrosis factor receptor type 1-associated DEATH domain protein [K03171]
TRAF2 (104362632): TNF receptor-associated factor 2 isoform X1 [K03173; EC 2.3.2.27]
TRAF5 (104359233): TNF receptor-associated factor 5 isoform X1 [K09849]
RIPK1 (104360980): receptor-interacting serine/threonine-protein kinase 1 [K02861; EC 2.7.11.1]
104359443: inhibitor of apoptosis protein [K16060]
XIAP (104368652): LOW QUALITY PROTEIN: E3 ubiquitin-protein ligase XIAP [K04725; EC 2.3.2.27]
SPATA2 (104364602): LOW QUALITY PROTEIN: spermatogenesis-associated protein 2 [K17595]
SPATA2L (122153894): spermatogenesis-associated protein 2-like protein [K17595]
CYLD (104362690): ubiquitin carboxyl-terminal hydrolase CYLD isoform X1 [K08601; EC 3.4.19.12]
104365962: ubiquitin carboxyl-terminal hydrolase CYLD isoform X1 [K08601; EC 3.4.19.12]
122152634: ubiquitin carboxyl-terminal hydrolase CYLD-like isoform X1 [K08601; EC 3.4.19.12]
FADD (104358040): FAS-associated death domain protein [K02373]
104356172: caspase-8 isoform X1 [K04398; EC 3.4.22.61]
CASP8 (104357512): caspase-8 [K04398; EC 3.4.22.61]
CFLAR (104369202): CASP8 and FADD-like apoptosis regulator [K04724]
CYBB (104369030): cytochrome b-245 heavy chain [K21421; EC 1.-.-.-]
CAMK2A (104358789): calcium/calmodulin-dependent protein kinase type II subunit alpha isoform X4 [K04515; EC 2.7.11.17]
CAMK2D (104359207): calcium/calmodulin-dependent protein kinase type II subunit delta isoform X1 [K04515; EC 2.7.11.17]
CAMK2G (104360160): calcium/calmodulin-dependent protein kinase type II subunit gamma isoform X2 [K04515; EC 2.7.11.17]
CAMK2B (116964524): calcium/calmodulin-dependent protein kinase type II subunit beta isoform X1 [K04515; EC 2.7.11.17]
SLC25A6 (104359711): ADP/ATP translocase 3 [K05863]
SLC25A5 (104362939): ADP/ATP translocase 2 [K05863]
SLC25A31 (104363853): LOW QUALITY PROTEIN: ADP/ATP translocase 4 [K05863]
SLC25A4 (104364213): ADP/ATP translocase 1 [K05863]
PPID (104356738): peptidyl-prolyl cis-trans isomerase D [K05864; EC 5.2.1.8]
VDAC1 (104356148): voltage-dependent anion-selective channel protein 1 [K05862]
VDAC2 (104360275): voltage-dependent anion-selective channel protein 2 isoform X3 [K15040]
VDAC3 (104360556): voltage-dependent anion-selective channel protein 3 isoform X1 [K15041]
104355535: glutamate dehydrogenase 1, mitochondrial [K00261; EC 1.4.1.3]
GLUD1 (104365842): glutamate dehydrogenase 1, mitochondrial [K00261; EC 1.4.1.3]
GLUL (104362547): glutamine synthetase [K01915; EC 6.3.1.2]
116963438: glutamine synthetase isoform X1 [K01915; EC 6.3.1.2]
PYGB (104363713): glycogen phosphorylase, brain form [K00688; EC 2.4.1.1]
PYGL (116962166): glycogen phosphorylase, liver form [K00688; EC 2.4.1.1]
MAPK9 (104360918): mitogen-activated protein kinase 9 isoform X1 [K04440; EC 2.7.11.24]
MAPK10 (104365312): mitogen-activated protein kinase 10 isoform X5 [K04440; EC 2.7.11.24]
MAPK8 (104368953): mitogen-activated protein kinase 8 isoform X1 [K04440; EC 2.7.11.24]
104357029: ferritin heavy chain [K00522; EC 1.16.3.1]
116964919: ferritin, higher subunit-like [K00522; EC 1.16.3.1]
104359793: cytosolic phospholipase A2 beta isoform X3 [K16342; EC 3.1.1.4]
104361972: cytosolic phospholipase A2 epsilon isoform X1 [K16342; EC 3.1.1.4]
104364089: cytosolic phospholipase A2 epsilon isoform X1 [K16342; EC 3.1.1.4]
PLA2G4A (104366367): cytosolic phospholipase A2 [K16342; EC 3.1.1.4]
PLA2G4C (104366822): cytosolic phospholipase A2 gamma [K16342; EC 3.1.1.4]
104367971: cytosolic phospholipase A2 epsilon isoform X3 [K16342; EC 3.1.1.4]
PLA2G4F (104367972): cytosolic phospholipase A2 zeta [K16342; EC 3.1.1.4]
104367973: cytosolic phospholipase A2 epsilon [K16342; EC 3.1.1.4]
104367975: cytosolic phospholipase A2 epsilon-like [K16342; EC 3.1.1.4]
CAPN11 (104362336): calpain-11 [K01367; EC 3.4.22.52]
104365796: calpain-2 catalytic subunit [K03853; EC 3.4.22.53]
MLKL (104363374): mixed lineage kinase domain-like protein [K08849; EC 2.7.11.1]
PGAM5 (104365135): serine/threonine-protein phosphatase PGAM5, mitochondrial isoform X1 [K15637; EC 3.1.3.16]
DNM1L (104367553): dynamin-1-like protein isoform X1 [K17065; EC 3.6.5.5]
NLRP6 (116961604): LOW QUALITY PROTEIN: NACHT, LRR and PYD domains-containing protein 6 [K12800]
104365266: caspase-1 [K01370; EC 3.4.22.36]
IL1B (104368503): interleukin-1 beta isoform X2 [K04519]
CHMP2A (116963023): LOW QUALITY PROTEIN: charged multivesicular body protein 2a [K12191]
CHMP2B (104360562): charged multivesicular body protein 2b [K12192]
104364992: charged multivesicular body protein 3 isoform X3 [K12193]
CHMP4B (104367109): charged multivesicular body protein 4b [K12194]
CHMP4C (104368160): charged multivesicular body protein 4c [K24782]
CHMP6 (104356248): charged multivesicular body protein 6 [K12195]
VPS4B (104364651): vacuolar protein sorting-associated protein 4B [K12196]
VPS4A (116965629): LOW QUALITY PROTEIN: vacuolar protein sorting-associated protein 4A [K12196]
CHMP1B (104360251): charged multivesicular body protein 1b [K12197]
CHMP1A (116961684): charged multivesicular body protein 1a [K12197]
CHMP5 (104356231): charged multivesicular body protein 5 [K12198]
CHMP7 (104356239): charged multivesicular body protein 7 [K15053]
TRPM7 (104363978): transient receptor potential cation channel subfamily M member 7 [K04982; EC 2.7.11.1]
HMGB1 (104359593): high mobility group protein B1 [K10802]
TNFSF10 (104365368): LOW QUALITY PROTEIN: tumor necrosis factor ligand superfamily member 10 [K04721]
116959736: tumor necrosis factor receptor superfamily member 10A-like [K04722]
FASLG (104363277): tumor necrosis factor ligand superfamily member 6 [K04389]
FAS (104363734): tumor necrosis factor receptor superfamily member 6 [K04390]
104368839: interferon alpha-2-like [K05414]
122153561: interferon-like [K05415]
IFNG (104360421): interferon gamma [K04687]
IFNAR1 (104365083): interferon alpha/beta receptor 1 [K05130]
IFNAR2 (104357686): interferon alpha/beta receptor 2 isoform X1 [K05131]
IFNGR1 (104361805): interferon gamma receptor 1 [K05132]
IFNGR2 (104359820): interferon gamma receptor 2 isoform X1 [K05133]
JAK1 (104358413): tyrosine-protein kinase JAK1 isoform X1 [K11217; EC 2.7.10.2]
JAK2 (104359270): tyrosine-protein kinase JAK2 isoform X2 [K04447; EC 2.7.10.2]
JAK3 (116963228): tyrosine-protein kinase JAK3 isoform X1 [K11218; EC 2.7.10.2]
122153645: tyrosine-protein kinase JAK3-like [K11218; EC 2.7.10.2]
STAT1 (104362790): signal transducer and activator of transcription 1-alpha/beta [K11220]
STAT2 (116963079): signal transducer and activator of transcription 2 isoform X1 [K11221]
STAT3 (104360535): signal transducer and activator of transcription 3 isoform X1 [K04692]
STAT4 (104359993): signal transducer and activator of transcription 4 [K11222]
116960729: signal transducer and activator of transcription 5B isoform X1 [K11224]
STAT6 (116962810): signal transducer and activator of transcription 6 isoform X1 [K11225]
EIF2AK2 (104367635): interferon-induced, double-stranded RNA-activated protein kinase [K16195; EC 2.7.11.1]
TLR4 (104363890): LOW QUALITY PROTEIN: toll-like receptor 4 [K10160]
TICAM1 (104368783): TIR domain-containing adapter molecule 1 isoform X1 [K05842]
TLR3 (104363584): toll-like receptor 3 [K05401]
116962456: ubiquitin carboxyl-terminal hydrolase 21-like isoform X1 [K21634; EC 3.4.19.12]
116964874: ubiquitin carboxyl-terminal hydrolase 21 isoform X1 [K21634; EC 3.4.19.12]
SQSTM1 (104359955): sequestosome-1 isoform X1 [K14381]
HSP90AA1 (104367096): heat shock protein HSP 90-alpha [K04079]
HSP90AB1 (104368745): heat shock protein HSP 90-beta [K04079]
TNFAIP3 (104365454): tumor necrosis factor alpha-induced protein 3 isoform X2 [K11859; EC 3.4.19.12]
PARP1 (104364693): poly [ADP-ribose] polymerase 1 [K24070; EC 2.4.2.30]
BID (104364096): BH3-interacting domain death agonist [K04726]
116963154: apoptosis regulator BAX-like isoform X1 [K02159]
AIFM1 (104366650): apoptosis-inducing factor 1, mitochondrial isoform X1 [K04727; EC 1.-.-.-]
104355453: histone H2A-beta, sperm [K11251]
104355659: histone H2A type 2-C [K11251]
104356681: histone H2A.Z [K11251]
104359868: histone H2A.V isoform X1 [K11251]
104361701: histone H2A-beta, sperm-like [K11251]
104363435: core histone macro-H2A.2 [K11251]
104364082: core histone macro-H2A.1 isoform X1 [K11251]
116959389: histone H2A-IV [K11251]
116959390: histone H2A-IV [K11251]
116959391: histone H2A-IV [K11251]
116959507: histone H2A type 2-B-like [K11251]
116959712: histone H2A-IV-like [K11251]
116962243: histone H2A-IV [K11251]
116962868: histone H2A.J [K11251]
116962869: histone H2A-IV [K11251]
122153368: histone H2A type 2-C [K11251]
122153369: histone H2A [K11251]
122153685: histone H2A-beta, sperm-like [K11251]
122154125: histone H2A [K11251]
PPIA (104356390): peptidyl-prolyl cis-trans isomerase A [K03767; EC 5.2.1.8]
BCL2 (116961324): apoptosis regulator Bcl-2 [K02161]

Name of this pathway: Necroptosis - Tyto alba (Barn owl)
KEGG pathway tala04217
Class: Cellular Processes > Cell growth and death
